# Lipid metabolism > lipid degradation > sphingolipid degradation > sphingosine kinase

Organism: Medicago truncatula
Source: MapMan bin assignment (PLAZA 5.0)

Genes assigned to this bin (1):
- Medtr2g011820

Identifier: 5.7.5.3
Parent bin: Lipid metabolism > lipid degradation > sphingolipid degradation
